# Carbon fixation in photosynthetic organisms - Mycobacterium dioxanotrophicus
KEGG pathway mdx00710
Organism: Mycobacterium dioxanotrophicus (Prokaryotes > Bacteria > Actinomycetota > Mycobacterium)
Derived from the reference map by orthology, which does not show that the pathway is active here.
Class: Metabolism > Energy metabolism

[Reductive pentose phosphate cycle (Calvin cycle) (module M00165, partly present)]
(1) CO2 + D-Ribulose 1,5-bisphosphate => 3-Phospho-D-glycerate. Reaction R00024. No gene is listed for this step.
(2) 3-Phospho-D-glycerate => 3-Phospho-D-glyceroyl phosphate. ATP + 3-Phospho-D-glycerate <=> ADP + 3-Phospho-D-glyceroyl phosphate (R01512, EC 2.7.2.3). Catalysed by phosphoglycerate kinase: BTO20_18540.
(3) 3-Phospho-D-glyceroyl phosphate => D-Glyceraldehyde 3-phosphate. D-Glyceraldehyde 3-phosphate + Orthophosphate + NAD+ <=> 3-Phospho-D-glyceroyl phosphate + NADH + H+ (R01061, EC 1.2.1.12). Catalysed by glyceraldehyde 3-phosphate dehydrogenase (phosphorylating): BTO20_18545.
(4) D-Glyceraldehyde 3-phosphate <=> Glycerone phosphate (R01015, EC 5.3.1.1). Catalysed by triosephosphate isomerase (TIM): BTO20_18535.
(5) D-Glyceraldehyde 3-phosphate + Glycerone phosphate => D-Fructose 1,6-bisphosphate. D-Fructose 1,6-bisphosphate <=> Glycerone phosphate + D-Glyceraldehyde 3-phosphate (R01068, EC 4.1.2.13). Catalysed by fructose-bisphosphate aldolase, class I: BTO20_16280; fructose-bisphosphate aldolase, class II: BTO20_32245, BTO20_03385.
(6) D-Fructose 1,6-bisphosphate => D-Fructose 6-phosphate. D-Fructose 1,6-bisphosphate + H2O <=> D-Fructose 6-phosphate + Orthophosphate (R00762, EC 3.1.3.11). Catalysed by fructose-1,6-bisphosphatase II: BTO20_08295.
(7) D-Fructose 6-phosphate + D-Glyceraldehyde 3-phosphate <=> D-Erythrose 4-phosphate + D-Xylulose 5-phosphate (R01067, EC 2.2.1.1). Catalysed by transketolase: BTO20_31950, BTO20_31955, BTO20_18480, BTO20_18645, BTO20_18650, BTO20_03365.
(8) D-Erythrose 4-phosphate + Glycerone phosphate => Sedoheptulose 1,7-bisphosphate. Sedoheptulose 1,7-bisphosphate <=> Glycerone phosphate + D-Erythrose 4-phosphate (R01829, EC 4.1.2.13). Catalysed by fructose-bisphosphate aldolase, class I: BTO20_16280; fructose-bisphosphate aldolase, class II: BTO20_32245, BTO20_03385.
(9) From the product of step 7: D-Erythrose 4-phosphate + D-Fructose 6-phosphate => Sedoheptulose 7-phosphate + D-Glyceraldehyde 3-phosphate. Sedoheptulose 7-phosphate + D-Glyceraldehyde 3-phosphate <=> D-Erythrose 4-phosphate + D-Fructose 6-phosphate (R08575, EC 2.2.1.2). Catalysed by transaldolase: BTO20_18485, BTO20_03370.
(10) From the product of step 8: Sedoheptulose 1,7-bisphosphate => Sedoheptulose 7-phosphate. Reaction R01845. No gene is listed for this step.
(11) Sedoheptulose 7-phosphate + D-Glyceraldehyde 3-phosphate <=> D-Ribose 5-phosphate + D-Xylulose 5-phosphate (R01641, EC 2.2.1.1). Catalysed by transketolase: BTO20_31950, BTO20_31955, BTO20_18480, BTO20_18645, BTO20_18650, BTO20_03365.
(12) D-Ribose 5-phosphate <=> D-Ribulose 5-phosphate (R01056, EC 5.3.1.6). Catalysed by ribose 5-phosphate isomerase B: BTO20_13885, BTO20_03380.
(13) From the product of step 11: D-Xylulose 5-phosphate => D-Ribulose 5-phosphate. D-Ribulose 5-phosphate <=> D-Xylulose 5-phosphate (R01529, EC 5.1.3.1). Catalysed by ribulose-phosphate 3-epimerase: BTO20_03375.
(14) D-Ribulose 5-phosphate => D-Ribulose 1,5-bisphosphate. Reaction R01523. No gene is listed for this step.

[Further reactions]
- Phosphoenolpyruvate => Oxaloacetate. Orthophosphate + Oxaloacetate <=> H2O + Phosphoenolpyruvate + CO2 (R00345, EC 4.1.1.31). Catalysed by phosphoenolpyruvate carboxylase: BTO20_18515.
